DNA damage response > DNA repair polymerase activities > DNA polymerase lambda (POLL)
Digitaria exilis, MapMan bin assignment (PLAZA 5.0)

Identifier: 14.2.4
Parent bin: DNA damage response > DNA repair polymerase activities

Genes assigned to this bin (2):
- Dexi4A01G0009650
- Dexi4B01G0010000
